MapMan bin: Photosynthesis > photophosphorylation > cytochrome b6/f complex > assembly > CCS cytochrome f/c6 maturation system (system II) > assembly factor (CcsA)
Species: Marchantia polymorpha
Database: MapMan bin assignment (MapMan store resource 538)
Identifier: 1.1.2.9.2.1
Parent bin: Photosynthesis > photophosphorylation > cytochrome b6/f complex > assembly > CCS cytochrome f/c6 maturation system (system II)

Genes assigned to this bin (1):
- yp_009479664.1
